EMBL GEMs Corynebacterium pyruviciproducens ATCC BAA 1742: TCA cycle
Organism: Corynebacterium pyruviciproducens ATCC BAA 1742
3 reactions and 3 genes.
The model file names no subsystems; reactions are grouped by the subsystem or pathway that their identifiers have in BiGG, VMH, KEGG or MetaCyc, so a group may be only a fragment of its pathway.

1. Pyruvate carboxylase (PC), EC 6.4.1.1
   ATP + Bicarbonate + Pyruvate -> ADP + H+ + Oxaloacetate + Phosphate  (cytosol)
   Genes: WP_016457648.1 or WP_040427752.1

2. Pyruvate dehydrogenase (dihydrolipoamide dehydrogenase) reversible (PDHcr), EC 1.8.1.4
   NAD+ + Dihydrolipoamide -> H+ + NADH + Lipoamide  (cytosol)
   Genes: WP_016459066.1

3. Oxoglutarate dehydrogenase (lipoamide) (AKGDa), EC 1.2.4.2
   2-Oxoglutarate + H+ + Lipoamide <-> CO2 + S Succinyldihydrolipoamide  (cytosol)

Genes: WP_016457648.1, WP_040427752.1, WP_016459066.1